MapMan bin: Phytohormone action > gibberellin > biosynthesis > gibberellin 20-oxidase
Species: Acer truncatum
Database: MapMan bin assignment (PLAZA 5.0)
Identifier: 11.6.1.5
Parent bin: Phytohormone action > gibberellin > biosynthesis

Genes assigned to this bin (2):
- Atru.chr13.1621
- Atru.chr4.964
